L-tryptophan biosynthesis in Tetzosporium hominis

Class: Amino-acid biosynthesis. Proteins placed by automatic annotation (unreviewed entries).

Sub-pathway: L-tryptophan from chorismate
Step 1 of 5: anthranilate synthase (EC 4.1.3.27). Genes: trpE (CF394_08930, A0A264W2N6)
  chorismate + L-glutamine = anthranilate + pyruvate + L-glutamate + H(+) [RHEA:21732]
Step 2 of 5: anthranilate phosphoribosyltransferase (EC 2.4.2.18). Genes: trpD (CF394_08920, A0A264W2N8)
  N-(5-phospho-beta-D-ribosyl)anthranilate + diphosphate = 5-phospho-alpha-D-ribose 1-diphosphate + anthranilate [RHEA:11768]
Step 3 of 5: phosphoribosylanthranilate isomerase (EC 5.3.1.24). Genes: trpF (CF394_08910, A0A264W2R4)
  N-(5-phospho-beta-D-ribosyl)anthranilate = 1-(2-carboxyphenylamino)-1-deoxy-D-ribulose 5-phosphate [RHEA:21540]
Step 4 of 5: indole-3-glycerol-phosphate synthase (EC 4.1.1.48). Genes: trpC (CF394_08915, A0A264W2T2)
  1-(2-carboxyphenylamino)-1-deoxy-D-ribulose 5-phosphate + H(+) = (1S,2R)-1-C-(indol-3-yl)glycerol 3-phosphate + CO2 + H2O [RHEA:23476]
Step 5 of 5: tryptophan synthase (EC 4.2.1.20). Genes: trpA (CF394_08900, A0A264W2R1), trpB (CF394_08905, A0A264W2R9)
  (1S,2R)-1-C-(indol-3-yl)glycerol 3-phosphate + L-serine = D-glyceraldehyde 3-phosphate + L-tryptophan + H2O [RHEA:10532]
